A KEGG organism pathway
Organism: Sulfitobacter mediterraneus (Prokaryotes > Bacteria > Alphaproteobacteria > Sulfitobacter)
The steps and any description are KEGG's general ones. This genome's genes are matched to them by orthology.

Genes
  JNX03_12035: RNA pyrophosphohydrolase [K08311; EC 3.6.1.-]
  JNX03_05140: Rne/Rng family ribonuclease [K08300; EC 3.1.26.12]
  eno (JNX03_05470): phosphopyruvate hydratase [K01689; EC 4.2.1.11]
  eno (JNX03_16995): phosphopyruvate hydratase [K01689; EC 4.2.1.11]
  pnp (JNX03_14940): polyribonucleotide nucleotidyltransferase [K00962; EC 2.7.7.8]
  JNX03_05450: DEAD/DEAH box helicase [K11927; EC 5.6.2.7]
  rnr (JNX03_14110): ribonuclease R [K12573; EC 3.1.13.1]
  JNX03_11895: DEAD/DEAH box helicase [K05592; EC 5.6.2.7]
  recQ (JNX03_14340): DNA helicase RecQ [K03654; EC 5.6.2.4]
  rho (JNX03_13470): transcription termination factor Rho [K03628]
  JNX03_06110: ribonuclease J [K12574; EC 3.1.-.-]
  dnaK (JNX03_13190): molecular chaperone DnaK [K04043]
  groL (JNX03_09610): chaperonin GroEL [K04077; EC 5.6.1.7]
  hfq (JNX03_04095): RNA chaperone Hfq [K03666]
  JNX03_07715: RNA degradosome polyphosphate kinase [K00937; EC 2.7.4.1]
  ppk2 (JNX03_03945): polyphosphate kinase 2 [K22468; EC 2.7.4.34]
  ppk2 (JNX03_11305): polyphosphate kinase 2 [K22468; EC 2.7.4.34]
  JNX03_13340: CCA tRNA nucleotidyltransferase [K00970; EC 2.7.7.19]

Name of this pathway: RNA degradation - Sulfitobacter mediterraneus
KEGG pathway smed03018
Class: Genetic Information Processing > Folding, sorting and degradation
